Organism: Chitinasiproducens palmae. Proteins placed by automatic annotation (unreviewed entries).

Member: apolipoprotein N-acyltransferase (EC 2.3.1.269). Genes: lnt (SAMN05216551_104156, A0A1H2PN55)
  N-terminal S-1,2-diacyl-sn-glyceryl-L-cysteinyl-[lipoprotein] + a glycerophospholipid = N-acyl-S-1,2-diacyl-sn-glyceryl-L-cysteinyl-[lipoprotein] + a 2-acyl-sn-glycero-3-phospholipid + H(+) [RHEA:48228]

Pathway: lipoprotein biosynthesis (N-acyl transfer) (protein modification) in Chitinasiproducens palmae.
